beta-Lactam resistance - Cronobacter universalis
KEGG pathway cui01501
Organism: Cronobacter universalis (Prokaryotes > Bacteria > Enterobacteria > Cronobacter)
Projected from a reference pathway through KEGG orthologs, so not all of it need apply to this organism.
Only part of this genome's gene assignments is listed here.
Class: Human Diseases > Drug resistance: antimicrobial

Interactions and regulation (reference wiring, genes placed by orthology):
Key: -> activation, -| inhibition, => induced expression, =| repressed expression, --- binding, -+- dissociation, ..> indirect effect, -/- lost interaction, ... state change.
ampC -| beta-Lactam antibiotics
beta-Lactam antibiotics -| mrcA; AFK65_05785 [mrdA]; AFK65_03560 [ftsI]; the complex of AFK65_05230 [acrB] + AFK65_05235 [acrA]
beta-Lactam antibiotics -> ampG; oppB group (oppB, oppD, AFK65_11215 [oppA], AFK65_11195 [oppF]) (indirect effect)
oppB group -> AFK65_07795 [nagZ] (indirect effect)
ampG -> AFK65_07795 [nagZ] (indirect effect)

Genes:
AFK65_07795: beta-hexosaminidase [K01207; EC 3.2.1.52]
ampC (AFK65_09920): beta-lactamase class C [K01467; EC 3.5.2.6]
AFK65_05235: multidrug transporter [K03585]
AFK65_03560: cell division protein FtsI [K03587; EC 3.4.16.4]
mrcA (AFK65_18290): penicillin-binding protein 1A [K05366; EC 2.4.99.28, 3.4.16.4]
AFK65_05785: penicillin-binding protein 2 [K05515; EC 3.4.16.4]
ampG (AFK65_05015): MFS transporter, PAT family, beta-lactamase induction signal transducer AmpG [K08218]
AFK65_11195: peptide ABC transporter ATP-binding protein [K10823]
AFK65_11215: peptide ABC transporter substrate-binding protein [K15580]
oppB (AFK65_11210): oligopeptide transport system permease protein [K15581]
oppD (AFK65_11200): oligopeptide transport system ATP-binding protein [K15583]
AFK65_05230: multidrug transporter [K18138]
